Oxt
Organism: Mus musculus (translated from human by orthology)
Modification: phosphorylation
Evidence: text mining, prediction, high-throughput screens or automatic expansion of pathway diagrams; not curated as such by hand; the effect may be indirect
Protein name: Oxytocin-neurophysin 1

Proteins and sites reported downstream:
1. Gria1: Ser863 [REACH; PMID 25539504]
2. Hspb1: Ser15 [Sparser; PMID 28850076]
3. Myl12a: Thr19 [REACH; PMID 22947248]
4. Rptor: Ser792 [REACH; PMID 23410756]
5. Slc12a5: Ser940 [REACH; PMID 27052180]; Ser963 [REACH; PMID 27052180]
6. Tp53: Ser9 [REACH; PMID 28878400]; Ser12 [REACH; PMID 28878400]; Ser23 [REACH; PMID 28878400]